L-serine biosynthesis in Ktedonosporobacter rubrisoli

Class: Amino-acid biosynthesis. Proteins placed by automatic annotation (unreviewed entries).

Sub-pathway: L-serine from 3-phospho-D-glycerate
Step 1 of 3: phosphoglycerate dehydrogenase (EC 1.1.1.95); 2-oxoglutarate reductase (EC 1.1.1.399). Genes: EPA93_42590 (A0A4P6K345)
  (2R)-3-phosphoglycerate + NAD(+) = 3-phosphooxypyruvate + NADH + H(+) [RHEA:12641]
  (R)-2-hydroxyglutarate + NAD(+) = 2-oxoglutarate + NADH + H(+) [RHEA:49612]
